Nutrient uptake > metal homeostasis > reduction-based strategy uptake > metal ion-chelate reductase (FRO)
Quercus lobata, MapMan bin assignment (PLAZA 5.0)

Identifier: 25.4.1.1
Parent bin: Nutrient uptake > metal homeostasis > reduction-based strategy uptake

Genes assigned to this bin (15):
FRO8, LOC115959900, LOC115960385, LOC115961249, LOC115963958, LOC115977685, LOC115977686, LOC115977688, QL02p104042, QL04p018419, QL04p018493, QL04p054298, QL04p054307, QL04p054333, QL09p013105
